# Glycolysis / Gluconeogenesis - Apis cerana (Asiatic honeybee)
KEGG pathway acer00010
Organism: Apis cerana (Asiatic honeybee) (Eukaryotes > Animals > Insects > Hymenoptera)
Projected from a reference pathway through KEGG orthologs, so not all of it need apply to this organism.
Class: Metabolism > Carbohydrate metabolism

Glycolysis is the process of converting glucose into pyruvate and generating small amounts of ATP (energy) and NADH (reducing power). It is a central pathway that produces important precursor metabolites: six-carbon compounds of glucose-6P and fructose-6P and three-carbon compounds of glycerone-P, glyceraldehyde-3P, glycerate-3P, phosphoenolpyruvate, and pyruvate. Acetyl-CoA, another important precursor metabolite, is produced by oxidative decarboxylation of pyruvate. When the enzyme genes of this pathway are examined in completely sequenced genomes, the reaction steps of three-carbon compounds from glycerone-P to pyruvate form a conserved core module, which is found in almost all organisms and which sometimes contains operon structures in bacterial genomes. Gluconeogenesis is a synthesis pathway of glucose from noncarbohydrate precursors. It is essentially a reversal of glycolysis with minor variations of alternative paths.

## Glycolysis (Embden-Meyerhof pathway), glucose => pyruvate (module M00001, complete in this genome)
1) alpha-D-Glucose => alpha-D-Glucose 6-phosphate. ATP + alpha-D-Glucose <=> ADP + alpha-D-Glucose 6-phosphate (R01786, EC 2.7.1.1). Catalysed by hexokinase: 107999784, Hex-A (108000730). Alternatively: alpha-D-Glucose + ADP <=> alpha-D-Glucose 6-phosphate + AMP (R09085, EC 2.7.1.147). Catalysed by ADP-dependent glucokinase: 107995904.
2) alpha-D-Glucose 6-phosphate <=> D-Fructose 6-phosphate (R13199, EC 5.3.1.9). Catalysed by glucose-6-phosphate isomerase: Pgi (107994665).
3) D-Fructose 6-phosphate => D-Fructose 1,6-bisphosphate. ATP + D-Fructose 6-phosphate <=> ADP + D-Fructose 1,6-bisphosphate (R00756, EC 2.7.1.11). Catalysed by 6-phosphofructokinase 1: 107998867, Pfk (108003046).
4) D-Fructose 1,6-bisphosphate <=> Glycerone phosphate + D-Glyceraldehyde 3-phosphate (R01068, EC 4.1.2.13). Catalysed by fructose-bisphosphate aldolase, class I: 107994714, Ald1 (107994885).
5) Glycerone phosphate <=> D-Glyceraldehyde 3-phosphate. D-Glyceraldehyde 3-phosphate <=> Glycerone phosphate (R01015, EC 5.3.1.1). Catalysed by triosephosphate isomerase (TIM): Tpi (108000338).
6) D-Glyceraldehyde 3-phosphate <=> 3-Phospho-D-glyceroyl phosphate. D-Glyceraldehyde 3-phosphate + Orthophosphate + NAD+ <=> 3-Phospho-D-glyceroyl phosphate + NADH + H+ (R01061, EC 1.2.1.12). Catalysed by glyceraldehyde 3-phosphate dehydrogenase (phosphorylating): 108001467, 108001468.
7) 3-Phospho-D-glyceroyl phosphate <=> 3-Phospho-D-glycerate. ATP + 3-Phospho-D-glycerate <=> ADP + 3-Phospho-D-glyceroyl phosphate (R01512, EC 2.7.2.3). Catalysed by phosphoglycerate kinase: Pgk (107993693).
8) 3-Phospho-D-glycerate <=> 2-Phospho-D-glycerate. 2-Phospho-D-glycerate <=> 3-Phospho-D-glycerate (R01518, EC 5.4.2.11). Catalysed by 2,3-bisphosphoglycerate-dependent phosphoglycerate mutase: Pglym78 (108000761).
9) 2-Phospho-D-glycerate <=> Phosphoenolpyruvate. 2-Phospho-D-glycerate <=> Phosphoenolpyruvate + H2O (R00658, EC 4.2.1.11). Catalysed by enolase 1/2/3: 107994220, Eno (108002642).
10) Phosphoenolpyruvate => Pyruvate. ATP + Pyruvate <=> ADP + Phosphoenolpyruvate (R00200, EC 2.7.1.40). Catalysed by pyruvate kinase: 107996114, 107999032.

## Gluconeogenesis, oxaloacetate => fructose-6P (module M00003, complete in this genome)
1) Oxaloacetate => Phosphoenolpyruvate. GTP + Oxaloacetate <=> GDP + Phosphoenolpyruvate + CO2 (R00431, EC 4.1.1.32). Catalysed by phosphoenolpyruvate carboxykinase (GTP): 107997339. Alternatively: ITP + Oxaloacetate <=> IDP + Phosphoenolpyruvate + CO2 (R00726, EC 4.1.1.32). Catalysed by phosphoenolpyruvate carboxykinase (GTP): 107997339.
2) Phosphoenolpyruvate <=> 2-Phospho-D-glycerate. Reaction R00658 (107994220, Eno), as in step 9 of module M00001.
3) 2-Phospho-D-glycerate <=> 3-Phospho-D-glycerate. Reaction R01518 (Pglym78), as in step 8 of module M00001.
4) 3-Phospho-D-glycerate <=> 3-Phospho-D-glyceroyl phosphate. Reaction R01512 (Pgk), as in step 7 of module M00001.
5) 3-Phospho-D-glyceroyl phosphate <=> D-Glyceraldehyde 3-phosphate. Reaction R01061 (108001467, 108001468), as in step 6 of module M00001.
6) D-Glyceraldehyde 3-phosphate <=> Glycerone phosphate. Reaction R01015 (Tpi), as in step 5 of module M00001.
7) Glycerone phosphate + D-Glyceraldehyde 3-phosphate <=> D-Fructose 1,6-bisphosphate. Reaction R01068 (107994714, Ald1), as in step 4 of module M00001.
8) D-Fructose 1,6-bisphosphate => D-Fructose 6-phosphate. D-Fructose 1,6-bisphosphate + H2O <=> D-Fructose 6-phosphate + Orthophosphate (R00762, EC 3.1.3.11). Catalysed by fructose-1,6-bisphosphatase I: fbp (107994224).

## Pyruvate oxidation, pyruvate => acetyl-CoA (module M00307, complete in this genome)
1) Pyruvate + Thiamin diphosphate => 2-(alpha-Hydroxyethyl)thiamine diphosphate. Pyruvate + Thiamin diphosphate <=> 2-(alpha-Hydroxyethyl)thiamine diphosphate + CO2 (R00014, EC 1.2.4.1). Catalysed by pyruvate dehydrogenase E1 component subunit alpha: 107993289, 107998084; pyruvate dehydrogenase E1 component subunit beta: Pdhb (107992477), 107993639.
2) 2-(alpha-Hydroxyethyl)thiamine diphosphate + Enzyme N6-(lipoyl)lysine <=> [Dihydrolipoyllysine-residue acetyltransferase] S-acetyldihydrolipoyllysine + Thiamin diphosphate (R03270, EC 1.2.4.1). Catalysed by pyruvate dehydrogenase E1 component subunit alpha: 107993289, 107998084; pyruvate dehydrogenase E1 component subunit beta: Pdhb, 107993639.
3) [Dihydrolipoyllysine-residue acetyltransferase] S-acetyldihydrolipoyllysine <=> Acetyl-CoA + Enzyme N6-(dihydrolipoyl)lysine. Acetyl-CoA + Enzyme N6-(dihydrolipoyl)lysine <=> CoA + [Dihydrolipoyllysine-residue acetyltransferase] S-acetyldihydrolipoyllysine (R02569, EC 2.3.1.12). Catalysed by pyruvate dehydrogenase E2 component (dihydrolipoyllysine-residue acetyltransferase): muc (107995101), 108003256.
  Alternative to steps 1-3: Pyruvate => Acetyl-CoA. Pyruvate + CoA + NAD+ <=> Acetyl-CoA + CO2 + NADH + H+ (R00209, EC 1.2.1.104). Catalysed by pyruvate dehydrogenase E1 component subunit alpha: 107993289, 107998084; pyruvate dehydrogenase E1 component subunit beta: Pdhb, 107993639; dihydrolipoyl dehydrogenase: 107994798, 108000330; pyruvate dehydrogenase E2 component (dihydrolipoyllysine-residue acetyltransferase): muc, 108003256.
4) Enzyme N6-(dihydrolipoyl)lysine <=> Enzyme N6-(lipoyl)lysine. Enzyme N6-(dihydrolipoyl)lysine + NAD+ <=> Enzyme N6-(lipoyl)lysine + NADH + H+ (R07618, EC 1.8.1.4). Catalysed by dihydrolipoyl dehydrogenase: 107994798, 108000330.

## Further reactions
  alpha-D-Glucose <=> beta-D-Glucose (R01602, EC 5.1.3.3). Catalysed by aldose 1-epimerase: 107993568, 107993694, 107995563.
  beta-D-Glucose => beta-D-Glucose 6-phosphate. ATP + beta-D-Glucose <=> ADP + beta-D-Glucose 6-phosphate (R01600, EC 2.7.1.1). Catalysed by hexokinase: 107999784, Hex-A.
  beta-D-Glucose <=> beta-D-Glucose 6-phosphate. beta-D-Glucose + ADP <=> beta-D-Glucose 6-phosphate + AMP (R09086, EC 2.7.1.147). Catalysed by ADP-dependent glucokinase: 107995904.
  alpha-D-Glucose 6-phosphate <=> beta-D-Glucose 6-phosphate (R02739, EC 5.1.3.15, 5.3.1.9). Catalysed by glucose-6-phosphate 1-epimerase: 107999610; glucose-6-phosphate isomerase: Pgi.
  alpha-D-Glucose 6-phosphate <=> beta-D-Fructose 6-phosphate (R02740, EC 5.3.1.9). Catalysed by glucose-6-phosphate isomerase: Pgi.
  2,3-Bisphospho-D-glycerate => 2-Phospho-D-glycerate. 2,3-Bisphospho-D-glycerate + H2O <=> 2-Phospho-D-glycerate + Orthophosphate (R09532, EC 3.1.3.80). Catalysed by multiple inositol-polyphosphate phosphatase / 2,3-bisphosphoglycerate 3-phosphatase: 107993843, 107996991, 108000632, 108000687, 108004425.
  Acetate => Acetyl-CoA. ATP + Acetate + CoA <=> AMP + Diphosphate + Acetyl-CoA (R00235, EC 6.2.1.1). Catalysed by acetyl-CoA synthetase: AcCoAS (107994221).
  Acetaldehyde <=> Acetate. Acetaldehyde + NAD+ + H2O <=> Acetate + NADH + H+ (R00710, EC 1.2.1.3). Catalysed by aldehyde dehydrogenase (NAD+): Aldh (107998471), 108000434; aldehyde dehydrogenase family 7 member A1: Aldh7A1 (107999134).
  Acetaldehyde <=> Acetate. Acetaldehyde + NADP+ + H2O <=> Acetate + NADPH + H+ (R00711, EC 1.2.1.5). Catalysed by aldehyde dehydrogenase (NAD(P)+): Aldh-III (107997510).
  (S)-Lactate <=> Pyruvate. (S)-Lactate + NAD+ <=> Pyruvate + NADH + H+ (R00703, EC 1.1.1.27). Catalysed by L-lactate dehydrogenase: 107999801, 107999802, 108001530, 108001541, 108001542, 108001543.
  Ethanol <=> Acetaldehyde. Ethanol + NADP+ <=> Acetaldehyde + NADPH + H+ (R00746, EC 1.1.1.2). Catalysed by alcohol dehydrogenase (NADP+): 107999806, 108001737.
  Ethanol <=> Acetaldehyde. Ethanol + NAD+ <=> Acetaldehyde + NADH + H+ (R00754, EC 1.1.1.1). Catalysed by S-(hydroxymethyl)glutathione dehydrogenase / alcohol dehydrogenase: Fdh (108003562).
  D-Glucose 1-phosphate <=> alpha-D-Glucose 6-phosphate (R00959, EC 5.4.2.2). Catalysed by phosphoglucomutase: Pgm1 (107998035); phosphoglucomutase / phosphopentomutase: Pgm2a (108004276).

## Compounds on the reference map, across all species
Pyruvate; Acetyl-CoA; D-Glucose; Acetate; Oxaloacetate; Thiamin diphosphate; Phosphoenolpyruvate; Acetaldehyde; D-Fructose 6-phosphate; D-Glucose 1-phosphate; Glycerone phosphate; D-Glyceraldehyde 3-phosphate; (S)-Lactate; 3-Phospho-D-glycerate; beta-D-Glucose; 3-Phospho-D-glyceroyl phosphate; alpha-D-Glucose; D-Fructose 1,6-bisphosphate; Ethanol; 2-Phospho-D-glycerate; alpha-D-Glucose 6-phosphate; 2,3-Bisphospho-D-glycerate; beta-D-Glucose 6-phosphate; Salicin; 2-(alpha-Hydroxyethyl)thiamine diphosphate; Arbutin; Arbutin 6-phosphate; Salicin 6-phosphate; Enzyme N6-(lipoyl)lysine; Enzyme N6-(dihydrolipoyl)lysine; [Dihydrolipoyllysine-residue acetyltransferase] S-acetyldihydrolipoyllysine

## Modules complete in this genome
  Glycolysis, core module involving three-carbon compounds (M00002)
  Gluconeogenesis, oxaloacetate => fructose-6P (M00003)
  Glycolysis (Embden-Meyerhof pathway), glucose => pyruvate (M00001)
  Pyruvate oxidation, pyruvate => acetyl-CoA (M00307)

## Related pathways
  Citrate cycle (TCA cycle); Pentose phosphate pathway; Starch and sucrose metabolism; Pyruvate metabolism; Propanoate metabolism
